Organism: Aliiruegeria haliotis. Proteins placed by automatic annotation (unreviewed entries).

Sub-pathway: heme O from protoheme
Step 1 of 1: heme o synthase (EC 2.5.1.141). Genes: ctaB (CLV78_102259, A0A2T0RVC9)
  heme b + (2E,6E)-farnesyl diphosphate + H2O = Fe(II)-heme o + diphosphate [RHEA:28070]

Pathway: heme O biosynthesis (porphyrin-containing compound metabolism) in Aliiruegeria haliotis.
